A KEGG organism pathway
Organism: Salipaludibacillus sp. LMS25 (Prokaryotes > Bacteria > Bacilli > Salipaludibacillus)
Projected from a reference pathway through KEGG orthologs, so not all of it need apply to this organism.

Interactions and regulation (reference wiring, genes placed by orthology):
MM221_18885 [MMAB] activates Cob(II)alamin by binding.

Genes:
MM221_18885: cob(I)yrinic acid a,c-diamide adenosyltransferase [K00798; EC 2.5.1.17]
metH (MM221_11710): methionine synthase [K00548; EC 2.1.1.13]

The pathway described above: Cobalamin transport and metabolism - Salipaludibacillus sp. LMS25
KEGG pathway slms04980
Class: Organismal Systems > Digestive system
